# RNA biosynthesis > transcriptional regulation > NIN-like  transcription factor superfamily > transcription factor (RKD)

Organism: Saccharum spontaneum
Source: MapMan bin assignment (PLAZA 5.0)

Genes assigned to this bin (14):
Sspon.03G0013400-1A Sspon.03G0013400-2B Sspon.03G0013400-3C Sspon.04G0003520-1A Sspon.04G0003520-2D Sspon.05G0005260-1A Sspon.05G0005260-2B Sspon.05G0005260-3C Sspon.05G0005260-4D Sspon.07G0018560-2D Sspon.08G0011160-1A Sspon.08G0011160-1T Sspon.08G0011160-3C Sspon.08G0011160-4D

Identifier: 15.5.6.1
Parent bin: RNA biosynthesis > transcriptional regulation > NIN-like  transcription factor superfamily
